# Arabinogalactan biosynthesis - Mycobacterium - Streptomyces nojiriensis
KEGG pathway snf00572
Organism: Streptomyces nojiriensis (Prokaryotes > Bacteria > Actinomycetota > Streptomyces)
Derived from the reference map by orthology, which does not show that the pathway is active here.
Only part of this genome's gene assignments is listed here.
Class: Metabolism > Glycan biosynthesis and metabolism

Just like lipoarabinomannan (map00571), arabinogalactan (AG) is a major heteropolysaccharide found on the mycobacterium cell wall. AG consists of a linear galactan chain of galactofuranosyl (Galf) residues covalently connected to peptidoglycan (PG), with branches of three similar arabinan chains comprising arabinofuranosyl (Araf) residues. The non-reducing ends of arabinans are often covalently attached to the long fatty acids of mycolic acids. Thus, the covalently linked network of PG and mycolylated AG, termed the mycolyl-arabinogalactan-peptidoglycan (mAGP) complex, forms an exceptionally robust cell wall and provides a permeability barrier to antibiotics.

## Reactions
  Decaprenol phosphate + UDP-N-acetyl-D-glucosamine => GlcNAc-pyrophosphoryldecaprenol. UDP-N-acetyl-D-glucosamine + Decaprenol phosphate <=> UMP + GlcNAc-pyrophosphoryldecaprenol (R12075, EC 2.7.8.35). Catalysed by UDP-GlcNAc:undecaprenyl-phosphate/decaprenyl-phosphate GlcNAc-1-phosphate transferase: wecA (JYK04_05746).

## Other genes on the map
  aftC (JYK04_05130): Alpha-(1->3)-arabinofuranosyltransferase [K16647; EC 2.4.2.47]
